Galactose metabolism in Pelotomaculum propionicicum

Class: Carbohydrate metabolism. Proteins placed by automatic annotation (unreviewed entries).

Member: UDP-glucose 4-epimerase (EC 5.1.3.2). Genes: galE (Pmgp_01478, A0A4Y7RSP2)
  UDP-alpha-D-glucose = UDP-alpha-D-galactose [RHEA:22168]
Other members. Genes: galT (Pmgp_00887, A0A4Y7RUY0)
